Peptidoglycan biosynthesis in Lutimaribacter pacificus

Class: Cell wall biogenesis. Proteins placed by automatic annotation (unreviewed entries).

Member: D-alanine--D-alanine ligase (EC 6.3.2.4). Genes: ddl (SAMN05444142_103225, A0A1H0JK17)
  2 D-alanine + ATP = D-alanyl-D-alanine + ADP + phosphate + H(+) [RHEA:11224]
Member: UDP-N-acetylmuramate dehydrogenase (EC 1.3.1.98). Genes: murB (SAMN05444142_103226, A0A1H0JJY6), murB (SAMN05444142_11430, A0A1H0NUV9)
  UDP-N-acetyl-alpha-D-muramate + NADP(+) = UDP-N-acetyl-3-O-(1-carboxyvinyl)-alpha-D-glucosamine + NADPH + H(+) [RHEA:12248]
Member: glutamate racemase (EC 5.1.1.3). Genes: murI (SAMN05444142_105149, A0A1H0F1S1)
  L-glutamate = D-glutamate [RHEA:12813]
Member: UDP-N-acetylmuramoyl-L-alanine--D-glutamate ligase (EC 6.3.2.9). Genes: murD (SAMN05444142_103236, A0A1H0JJ20)
  UDP-N-acetyl-alpha-D-muramoyl-L-alanine + D-glutamate + ATP = UDP-N-acetyl-alpha-D-muramoyl-L-alanyl-D-glutamate + ADP + phosphate + H(+) [RHEA:16429]
Member: UDP-N-acetylglucosamine 1-carboxyvinyltransferase (EC 2.5.1.7). Genes: murA (SAMN05444142_103386, A0A1H0J5Y3)
  phosphoenolpyruvate + UDP-N-acetyl-alpha-D-glucosamine = UDP-N-acetyl-3-O-(1-carboxyvinyl)-alpha-D-glucosamine + phosphate [RHEA:18681]
Member: UDP-N-acetylmuramate--L-alanine ligase (EC 6.3.2.8). Genes: murC (SAMN05444142_103231, A0A1H0JKD9)
  UDP-N-acetyl-alpha-D-muramate + L-alanine + ATP = UDP-N-acetyl-alpha-D-muramoyl-L-alanine + ADP + phosphate + H(+) [RHEA:23372]
Member: UDP-N-acetylmuramoyl-L-alanyl-D-glutamate--2,6-diaminopimelate ligase (EC 6.3.2.13). Genes: murE (SAMN05444142_103239, A0A1H0JJL4)
  UDP-N-acetyl-alpha-D-muramoyl-L-alanyl-D-glutamate + meso-2,6-diaminopimelate + ATP = UDP-N-acetyl-alpha-D-muramoyl-L-alanyl-gamma-D-glutamyl-meso-2,6-diaminopimelate + ADP + phosphate + H(+) [RHEA:23676]
Member: peptidoglycan glycosyltransferase (EC 2.4.99.28). Genes: SAMN05444142_1011134 (A0A1H0A9E3), SAMN05444142_106192 (A0A1H0E5Y1), mtgA (SAMN05444142_106173, A0A1H0E7N1), SAMN05444142_102408 (A0A1H0GWF0), mrdB (SAMN05444142_10475, A0A1H0I9U3)
  [GlcNAc-(1->4)-Mur2Ac(oyl-L-Ala-gamma-D-Glu-L-Lys-D-Ala-D-Ala)](n)-di-trans,octa-cis-undecaprenyl diphosphate + beta-D-GlcNAc-(1->4)-Mur2Ac(oyl-L-Ala-gamma-D-Glu-L-Lys-D-Ala-D-Ala)-di-trans,octa-cis-undecaprenyl diphosphate = [GlcNAc-(1->4)-Mur2Ac(oyl-L-Ala-gamma-D-Glu-L-Lys-D-Ala-D-Ala)](n+1)-di-trans,octa-cis-undecaprenyl diphosphate + di-trans,octa-cis-undecaprenyl diphosphate + H(+) [RHEA:23708]
Member: UDP-N-acetylmuramoyl-tripeptide--D-alanyl-D-alanine ligase (EC 6.3.2.10). Genes: murF (SAMN05444142_103238, A0A1H0JJA4)
  D-alanyl-D-alanine + UDP-N-acetyl-alpha-D-muramoyl-L-alanyl-gamma-D-glutamyl-meso-2,6-diaminopimelate + ATP = UDP-N-acetyl-alpha-D-muramoyl-L-alanyl-gamma-D-glutamyl-meso-2,6-diaminopimeloyl-D-alanyl-D-alanine + ADP + phosphate + H(+) [RHEA:28374]
Member: phospho-N-acetylmuramoyl-pentapeptide-transferase (EC 2.7.8.13). Genes: mraY (SAMN05444142_103237, A0A1H0JJZ8)
  UDP-N-acetyl-alpha-D-muramoyl-L-alanyl-gamma-D-glutamyl-meso-2,6-diaminopimeloyl-D-alanyl-D-alanine + di-trans,octa-cis-undecaprenyl phosphate = di-trans,octa-cis-undecaprenyl diphospho-N-acetyl-alpha-D-muramoyl-L-alanyl-D-glutamyl-meso-2,6-diaminopimeloyl-D-alanyl-D-alanine + UMP [RHEA:28386]
Member: undecaprenyldiphospho-muramoylpentapeptide beta-N-acetylglucosaminyltransferase (EC 2.4.1.227). Genes: murG (SAMN05444142_103232, A0A1H0JKF4)
  di-trans,octa-cis-undecaprenyl diphospho-N-acetyl-alpha-D-muramoyl-L-alanyl-D-glutamyl-meso-2,6-diaminopimeloyl-D-alanyl-D-alanine + UDP-N-acetyl-alpha-D-glucosamine = di-trans,octa-cis-undecaprenyl diphospho-[N-acetyl-alpha-D-glucosaminyl-(1->4)]-N-acetyl-alpha-D-muramoyl-L-alanyl-D-glutamyl-meso-2,6-diaminopimeloyl-D-alanyl-D-alanine + UDP + H(+) [RHEA:31227]
Other members. Genes: SAMN05444142_101555 (A0A1H0BR37), SAMN05444142_10668 (A0A1H0EIH8), SAMN05444142_10670 (A0A1H0EII7), SAMN05444142_10586 (A0A1H0EVL7), SAMN05444142_102166 (A0A1H0GBL4), SAMN05444142_102360 (A0A1H0GSW3), murJ (SAMN05444142_104102, A0A1H0I7Q0), SAMN05444142_103421 (A0A1H0J2U7), SAMN05444142_108109 (A0A1H0KZP5), SAMN05444142_10885 (A0A1H0L1T0), SAMN05444142_11059 (A0A1H0MXT4), SAMN05444142_11051 (A0A1H0MYH0), SAMN05444142_11049 (A0A1H0MYS5), SAMN05444142_11037 (A0A1H0N066)
